Isoprenoid biosynthesis in Stella humosa ATCC 43930

Genome GCF_006738645.1 (Alphaproteobacteria); 13 of 18 orthologous groups present.

- GlpA, Glycerol-3-phosphate dehydrogenase (COG0578; EC 1.1.5.3): STVA_RS16815 (WP_123695276.1, 498 aa), STVA_RS17160 (WP_123693827.1, 521 aa), STVA_RS23885 (WP_123692986.1, 502 aa)
  a quinone + sn-glycerol 3-phosphate = dihydroxyacetone phosphate + a quinol
- GpsA, Glycerol-3-phosphate dehydrogenase (COG0240; EC 1.1.1.94): STVA_RS07115 (WP_123689298.1, 361 aa)
  (1) sn-glycerol 3-phosphate + NAD(+) = dihydroxyacetone phosphate + NADH + H(+). (2) sn-glycerol 3-phosphate + NADP(+) = dihydroxyacetone phosphate + NADPH + H(+)
- DAK1, Dihydroxyacetone kinase (COG2376; EC 2.7.1.29;EC 2.7.1.121): STVA_RS24865 (WP_245978352.1, 570 aa)
  dihydroxyacetone + ATP = dihydroxyacetone phosphate + ADP + H(+); dihydroxyacetone + phosphoenolpyruvate = dihydroxyacetone phosphate + pyruvate
- GldA, Glycerol dehydrogenase (COG0371; EC 1.1.1.6): STVA_RS16840 (WP_123695284.1, 458 aa)
  glycerol + NAD(+) = dihydroxyacetone + NADH + H(+)
- Idi, Isopentenyldiphosphate isomerase (COG1443; EC 5.3.3.2): STVA_RS20960 (WP_123691748.1, 281 aa)
  isopentenyl diphosphate = dimethylallyl diphosphate
- LldD, Isopentenyl-diphosphate delta-isomerase (COG1304; EC 5.3.3.2): STVA_RS04510 (WP_123689765.1, 360 aa), STVA_RS17340 (WP_123693764.1, 381 aa), STVA_RS23845 (WP_123692761.1, 392 aa)
  isopentenyl diphosphate = dimethylallyl diphosphate
- Dxr, 1-deoxy-D-xylulose 5-phosphate reductoisomerase (COG0743; EC 1.1.1.267): STVA_RS13200 (WP_123688393.1, 402 aa)
  2-C-methyl-D-erythritol 4-phosphate + NADP(+) = 1-deoxy-D-xylulose 5-phosphate + NADPH + H(+)
- IspA, Geranylgeranyl pyrophosphate synthase (COG0142; EC 2.5.1.10): STVA_RS01675 (WP_123695451.1, 293 aa), STVA_RS02190 (WP_245978543.1, 302 aa), STVA_RS08400 (WP_245978264.1, 336 aa)
  isopentenyl diphosphate + (2E)-geranyl diphosphate = (2E,6E)-farnesyl diphosphate + diphosphate
- IspD, 2-C-methyl-D-erythritol 4-phosphate cytidylyltransferase (COG1211; EC 2.7.7.60): STVA_RS12760 (WP_245978184.1, 401 aa), STVA_RS20285 (WP_123691489.1, 219 aa)
  2-C-methyl-D-erythritol 4-phosphate + CTP + H(+) = 4-CDP-2-C-methyl-D-erythritol + diphosphate
- IspE, 4-diphosphocytidyl-2-C-methyl-D-erythritol 2-phosphate synthase (COG1947; EC 2.7.1.148): STVA_RS21175 (WP_123691835.1, 290 aa)
  4-CDP-2-C-methyl-D-erythritol + ATP = 4-CDP-2-C-methyl-D-erythritol 2-phosphate + ADP + H(+)
- IspF, 2-C-methyl-D-erythritol 2,4-cyclodiphosphate synthase (COG0245; EC 4.6.1.12): STVA_RS12760 (WP_245978184.1, 401 aa)
  4-CDP-2-C-methyl-D-erythritol 2-phosphate = 2-C-methyl-D-erythritol 2,4-cyclic diphosphate + CMP
- IspG, 4-hydroxy-3-methylbut-2-enyl diphosphate synthase IspG/GcpE (COG0821; EC 1.17.7.1;EC 1.17.7.3): STVA_RS06665 (WP_123689378.1, 382 aa)
  (2E)-4-hydroxy-3-methylbut-2-enyl diphosphate + 2 oxidized [2Fe-2S]-[ferredoxin] + H2O = 2-C-methyl-D-erythritol 2,4-cyclic diphosphate + 2 reduced [2Fe-2S]-[ferredoxin] + H(+); (2E)-4-hydroxy-3-methylbut-2-enyl diphosphate + oxidized [flavodoxin] + H2O + 2 H(+) = 2-C-methyl-D-erythritol 2,4-cyclic diphosphate + reduced [flavodoxin]
- IspH, 4-Hydroxy-3-methylbut-2-enyl diphosphate reductase IspH (COG0761; EC 1.17.7.4): STVA_RS01975 (WP_123695635.1, 326 aa)
  (1) isopentenyl diphosphate + 2 oxidized [2Fe-2S]-[ferredoxin] + H2O = (2E)-4-hydroxy-3-methylbut-2-enyl diphosphate + 2 reduced [2Fe-2S]-[ferredoxin] + 2 H(+). (2) dimethylallyl diphosphate + 2 oxidized [2Fe-2S]-[ferredoxin] + H2O = (2E)-4-hydroxy-3-methylbut-2-enyl diphosphate + 2 reduced [2Fe-2S]-[ferredoxin] + 2 H(+)
Not found in this genome: PksG (COG3425), HMG1 (COG1257), ERG12 (COG1577), ERG8 (COG3890), MVD1 (COG3407)
